Organism: Labilibaculum antarcticum. Proteins placed by automatic annotation (unreviewed entries).

Sub-pathway: L-homoserine from L-aspartate
Step 1 of 3: aspartate kinase (EC 2.7.2.4). Genes: ALGA_3421 (A0A1Y1CMQ2), ALGA_2309 (A0A1Y1CN00)
  L-aspartate + ATP = 4-phospho-L-aspartate + ADP [RHEA:23776]
Step 1 of 3: aspartate kinase (EC 2.7.2.4); homoserine dehydrogenase (EC 1.1.1.3). Genes: ALGA_0384 (A0A1Y1CEI7)
  L-aspartate + ATP = 4-phospho-L-aspartate + ADP [RHEA:23776]
  L-homoserine + NAD(+) = L-aspartate 4-semialdehyde + NADH + H(+) [RHEA:15757]
  L-homoserine + NADP(+) = L-aspartate 4-semialdehyde + NADPH + H(+) [RHEA:15761]
Step 2 of 3: aspartate-semialdehyde dehydrogenase (EC 1.2.1.11). Genes: asd (ALGA_1434, A0A1Y1CHG5)
  L-aspartate 4-semialdehyde + phosphate + NADP(+) = 4-phospho-L-aspartate + NADPH + H(+) [RHEA:24284]
Step 3 of 3: homoserine dehydrogenase (EC 1.1.1.3). Genes: ALGA_2312 (A0A1Y1CJZ6)
  L-homoserine + NADP(+) = L-aspartate 4-semialdehyde + NADPH + H(+) [RHEA:15761]

Sub-pathway: L-methionine from L-homocysteine (MetH route)
Step 1 of 1: methionine synthase (EC 2.1.1.13). Genes: ALGA_2313 (A0A1Y1CJX6)
  (6S)-5-methyl-5,6,7,8-tetrahydrofolate + L-homocysteine = (6S)-5,6,7,8-tetrahydrofolate + L-methionine [RHEA:11172]

Sub-pathway: O-acetyl-L-homoserine from L-homoserine
Step 1 of 1: homoserine O-acetyltransferase (EC 2.3.1.31). Genes: metXA (ALGA_2311, A0A1Y1CKR4)
  L-homoserine + acetyl-CoA = O-acetyl-L-homoserine + CoA [RHEA:13701]

Pathway: L-methionine biosynthesis via de novo pathway (amino-acid biosynthesis) in Labilibaculum antarcticum.
